Organism: Salicibibacter kimchii. Proteins placed by automatic annotation (unreviewed entries).

Member: glycerol-3-phosphate dehydrogenase [NAD(P)(+)] (EC 1.1.1.94); glycerol-3-phosphate dehydrogenase (NAD(+)) (EC 1.1.1.8). Genes: gpsA (DT065_01795, A0A345BV92)
  sn-glycerol 3-phosphate + NAD(+) = dihydroxyacetone phosphate + NADH + H(+) [RHEA:11092]
  sn-glycerol 3-phosphate + NADP(+) = dihydroxyacetone phosphate + NADPH + H(+) [RHEA:11096]
Member: heptaprenylglyceryl phosphate synthase (EC 2.5.1.n9). Genes: pcrB (DT065_17150, A0A345C4B4)
  sn-glycerol 1-phosphate + all-trans-heptaprenyl diphosphate = 3-heptaprenyl-sn-glycero-1-phosphate + diphosphate [RHEA:33495]

Pathway: glycerophospholipid metabolism (membrane lipid metabolism) in Salicibibacter kimchii.
